Organism: Chondrus crispus
Source: MapMan bin assignment (Mercator4 X4, Ensembl Plants 39)

Genes assigned to this bin (1):
- CHC_T00006287001 (hypothetical protein)

MapMan bin: RNA processing > RNA splicing > spliceosome-associated non-snRNP MOS4-associated complex (MAC) > associated components > Prp17 component
Identifier: 16.4.5.2.11
Parent bin: RNA processing > RNA splicing > spliceosome-associated non-snRNP MOS4-associated complex (MAC) > associated components
